# Butanoate metabolism - Tolypothrix sp. PCC 7910
KEGG pathway toq00650
Organism: Tolypothrix sp. PCC 7910 (Prokaryotes > Bacteria > Cyanobacteriota > Tolypothrix)
The steps and any description are KEGG's general ones. This genome's genes are matched to them by orthology.
Class: Metabolism > Carbohydrate metabolism

[GABA (gamma-Aminobutyrate) shunt (module M00027, partly present)]
1. L-Glutamate => 4-Aminobutanoate. Reaction R00261. No gene is listed for this step.
2. 4-Aminobutanoate <=> Succinate semialdehyde. 4-Aminobutanoate + 2-Oxoglutarate <=> Succinate semialdehyde + L-Glutamate (R01648, EC 2.6.1.19). Catalysed by 4-aminobutyrate aminotransferase: HCG51_00595.
3. Succinate semialdehyde => Succinate. Succinate semialdehyde + NAD+ + H2O <=> Succinate + NADH + H+ (R00713, EC 1.2.1.16). Catalysed by succinate-semialdehyde dehydrogenase / glutarate-semialdehyde dehydrogenase: HCG51_08440. Alternatively: Succinate semialdehyde + NADP+ + H2O <=> Succinate + NADPH + H+ (R00714, EC 1.2.1.16, 1.2.1.79). Catalysed by succinate-semialdehyde dehydrogenase / glutarate-semialdehyde dehydrogenase: HCG51_08440.

[Further reactions]
- Succinate <=> Fumarate. Quinone + Succinate <=> Hydroquinone + Fumarate (R02164, EC 1.3.5.1). Catalysed by succinate dehydrogenase flavoprotein subunit: HCG51_16460; succinate dehydrogenase iron-sulfur subunit: HCG51_29035; succinate dehydrogenase cytochrome b subunit: HCG51_32465.
- Pyruvate => Acetyl-CoA. Acetyl-CoA + Formate <=> CoA + Pyruvate (R00212, EC 2.3.1.54). Catalysed by formate C-acetyltransferase: pflB (HCG51_08295).
- Pyruvate => (S)-2-Acetolactate. (S)-2-Acetolactate + CO2 <=> 2 Pyruvate (R00226, EC 2.2.1.6). Catalysed by acetolactate synthase I/II/III large subunit: HCG51_08445, ilvB (HCG51_24440); acetolactate synthase I/III small subunit: ilvN (HCG51_11630).
- Pyruvate => Acetyl-CoA. 2 Reduced ferredoxin + Acetyl-CoA + CO2 + 2 H+ <=> 2 Oxidized ferredoxin + Pyruvate + CoA (R01196, EC 1.2.7.1). Catalysed by pyruvate-ferredoxin/flavodoxin oxidoreductase: nifJ (HCG51_01360), nifJ (HCG51_15960).
- Butanal => Butanoyl-CoA. Butanal + CoA + NAD+ <=> Butanoyl-CoA + NADH + H+ (R01172, EC 1.2.1.10). Catalysed by acetaldehyde dehydrogenase / alcohol dehydrogenase: adhE (HCG51_08285).
